NAD(+) biosynthesis in Estrella lausannensis

Class: Cofactor biosynthesis. Proteins placed by automatic annotation (unreviewed entries).

Sub-pathway: nicotinate D-ribonucleotide from nicotinate
Step 1 of 1: nicotinate phosphoribosyltransferase (EC 6.3.4.21). Genes: pncB (ELAC_2036, A0A0H5DSR1)
  5-phospho-alpha-D-ribose 1-diphosphate + nicotinate + ATP + H2O = nicotinate beta-D-ribonucleotide + ADP + phosphate + diphosphate [RHEA:36163]

Sub-pathway: deamido-NAD(+) from nicotinate D-ribonucleotide
Step 1 of 1: nicotinate-nucleotide adenylyltransferase (EC 2.7.7.18). Genes: nadD (ELAC_1167, A0A0H5E5J7)
  nicotinate beta-D-ribonucleotide + ATP + H(+) = deamido-NAD(+) + diphosphate [RHEA:22860]

Sub-pathway: NAD(+) from deamido-NAD(+) (L-Gln route)
Step 1 of 1: NAD(+) synthase (glutamine-hydrolyzing) (EC 6.3.5.1). Genes: nadE (ELAC_0297, A0A0H5DP34)
  deamido-NAD(+) + L-glutamine + ATP + H2O = L-glutamate + AMP + diphosphate + NAD(+) + H(+) [RHEA:24384]
